Organism: Pseudoalteromonas piratica. Proteins placed by automatic annotation (unreviewed entries).

Sub-pathway: L-leucine from 3-methyl-2-oxobutanoate
Step 1 of 4: 2-isopropylmalate synthase (EC 2.3.3.13). Genes: leuA (OM33_04565, A0A0A7EEP3)
  3-methyl-2-oxobutanoate + acetyl-CoA + H2O = (2S)-2-isopropylmalate + CoA + H(+) [RHEA:21524]
Step 2 of 4: 3-isopropylmalate dehydratase (EC 4.2.1.33). Genes: leuD (OM33_04580, A0A0A7ECY0), leuC (OM33_04575, A0A0A7ED35)
  (2R,3S)-3-isopropylmalate = (2S)-2-isopropylmalate [RHEA:32287]
Step 3 of 4: 3-isopropylmalate dehydrogenase (EC 1.1.1.85). Genes: leuB (OM33_04570, A0A0A7ED83)
  (2R,3S)-3-isopropylmalate + NAD(+) = 4-methyl-2-oxopentanoate + CO2 + NADH [RHEA:32271]
Step 4 of 4: branched-chain-amino-acid transaminase (EC 2.6.1.42). Genes: OM33_18940 (A0A0A7EKU6)
  L-leucine + 2-oxoglutarate = 4-methyl-2-oxopentanoate + L-glutamate [RHEA:18321]
  L-valine + 2-oxoglutarate = 3-methyl-2-oxobutanoate + L-glutamate [RHEA:24813]
  L-isoleucine + 2-oxoglutarate = (S)-3-methyl-2-oxopentanoate + L-glutamate [RHEA:24801]
Step 4 of 4: branched-chain-amino-acid transaminase (EC 2.6.1.42). Genes: ilvE (OM33_01720, A0A0A7ED97)
  L-valine + 2-oxoglutarate = 3-methyl-2-oxobutanoate + L-glutamate [RHEA:24813]
  L-isoleucine + 2-oxoglutarate = (S)-3-methyl-2-oxopentanoate + L-glutamate [RHEA:24801]
  L-leucine + 2-oxoglutarate = 4-methyl-2-oxopentanoate + L-glutamate [RHEA:18321]

Pathway: L-leucine biosynthesis (amino-acid biosynthesis) in Pseudoalteromonas piratica.
